One subsystem of EMBL GEMs Microbacterium mangrovi MUSC 115, a genome-scale metabolic model of Microbacterium mangrovi MUSC 115: 3 reactions and 2 genes.
The model file names no subsystems; reactions are grouped by the subsystem or pathway that their identifiers have in BiGG, VMH, KEGG or MetaCyc, so a group may be only a fragment of its pathway.

- ATP + CoA + Hexadecanoate (n-C16:0) → AMP + Palmitoyl-CoA (n-C16:0CoA) + Diphosphate in the cytosol. Fatty acid  CoA ligase  hexadecanoate (EC 6.2.1.3), encoded by WP_039397223.1 or WP_039400601.1.
- ATP + CoA + Hexadecenoate (n-C16:1) → AMP + Hexadecenoyl-CoA (n-C16:1CoA) + Diphosphate in the cytosol. Fatty acid  CoA ligase  hexadecenoate, encoded by WP_039397223.1.
- ATP + CoA + Octadecenoate (n-C18:1) → AMP + Octadecenoyl-CoA (n-C18:1CoA) + Diphosphate in the cytosol. Fatty acid  CoA ligase  octadecenoate, encoded by WP_039397223.1.

Genes: WP_039397223.1, WP_039400601.1

Subsystem: Fatty acid activation